Organism: Arabidopsis thaliana
Source: MapMan bin assignment (MapMan store resource 532)

Genes assigned to this bin (2):
- AT2G24020 (Putative BCR, YbaB family COG0718)
- AT4G30620 (Putative BCR, YbaB family COG0718)

MapMan bin: Protein translocation > chloroplast > thylakoid membrane SRP insertion system > stromal sorting factor (STIC2)
Identifier: 23.1.7.2
Parent bin: Protein translocation > chloroplast > thylakoid membrane SRP insertion system
